CDP-diacylglycerol biosynthesis in Photobacterium andalusiense

Class: Phospholipid metabolism. Proteins placed by automatic annotation (unreviewed entries).

Sub-pathway: CDP-diacylglycerol from sn-glycerol 3-phosphate
Step 1 of 3: glycerol-3-phosphate 1-O-acyltransferase (EC 2.3.1.15). Genes: plsB (PAND9192_02886, A0A1Y6MM41)
  sn-glycerol 3-phosphate + an acyl-CoA = a 1-acyl-sn-glycero-3-phosphate + CoA [RHEA:15325]
Step 2 of 3: 1-acylglycerol-3-phosphate O-acyltransferase (EC 2.3.1.51). Genes: plsC (PAND9192_03328, A0A1Y6MRH3)
  a 1-acyl-sn-glycero-3-phosphate + an acyl-CoA = a 1,2-diacyl-sn-glycero-3-phosphate + CoA [RHEA:19709]
Step 3 of 3: phosphatidate cytidylyltransferase (EC 2.7.7.41). Genes: cdsA (PAND9192_03583, A0A1Y6MPK6)
  a 1,2-diacyl-sn-glycero-3-phosphate + CTP + H(+) = a CDP-1,2-diacyl-sn-glycerol + diphosphate [RHEA:16229]
